Type X secretion system in Archangium gephyra DSM 2261

Genome GCF_001027285.1 (Myxococcota); 1 of 6 orthologous groups present.

- ChiX, Type X secretion system peptidoglycan hydrolase component ChiX (COG6078): AA314_RS00685 (WP_245682331.1, 265 aa), AA314_RS05725 (WP_047854621.1, 1485 aa)
Not found in this genome: ChiW (COG6077), ChiY (COG6079), ChiZ (COG6080), LydA (COG6081), ZliS (COG3926)
